L-arabinose degradation via L-ribulose in Microbacterium marinum

Class: Carbohydrate degradation. Proteins placed by automatic annotation (unreviewed entries).

Sub-pathway: D-xylulose 5-phosphate from L-arabinose (bacterial route)
Step 1 of 3: L-arabinose isomerase (EC 5.3.1.4). Genes: araA (BKA24_000649, A0A7W7BNK2)
  beta-L-arabinopyranose = L-ribulose [RHEA:14821]
